Organism: Bos taurus

Ligands in cell-cell communication lists:
- BMP8A: listed by ConnectomeDB2025; inferred from the human pair; PMID 28465413
- GDF10 (Growth/differentiation factor 10): listed by ConnectomeDB2025; inferred from the human pair; PMID 21518866
- TGFB1 (Transforming growth factor beta-1 proprotein): listed by ConnectomeDB2025; inferred from the human pair; PMID 10716993
- TGFB2 (Transforming growth factor beta-2 proprotein): listed by ConnectomeDB2025; inferred from the human pair; PMID 11157754
- TGFB3: listed by ConnectomeDB2025; inferred from the human pair; PMID 11850637, 12729750

Receptor: TGFBR2